A KEGG organism pathway
Organism: Herbaspirillum hiltneri (Prokaryotes > Bacteria > Betaproteobacteria > Herbaspirillum)
Projected from a reference pathway through KEGG orthologs, so not all of it need apply to this organism.

Interactions and regulation (reference wiring, genes placed by orthology)
Key: -> activation, -| inhibition, => induced expression, =| repressed expression, --- binding, -+- dissociation, ..> indirect effect, -/- lost interaction, ... state change.
Orthophosphate is linked to F506_04205 [phoR] (relation type not given)
F506_04205 [phoR] -> F506_04200 [phoB]/F506_18845 [phoB] (phosphorylation)
Potassium cation is linked to F506_11550 [envZ] (relation type not given)
F506_11550 [envZ] -> F506_11555 [ompR] (phosphorylation)
Copper is linked to F506_04990 [cusS]/F506_05800 [cusS]/F506_14820 [cusS] (relation type not given)
F506_04990 [cusS]/F506_05800 [cusS]/F506_14820 [cusS] -> F506_04995 [cusR]/F506_05805 [cusR]/F506_14815 [cusR] (phosphorylation)
F506_02790 [tctE]/F506_13635 [tctE]/F506_18330 [tctE] -> F506_02795 [tctD] group (F506_02795 [tctD], F506_09030 [tctD], F506_13630 [tctD], F506_18325 [tctD]) (phosphorylation)
F506_02795 [tctD] group => F506_08350 [tctA]; F506_08345 [tctB]; F506_02800 [tctC]/F506_08340 [tctC]/F506_09025 [tctC]

Genes
F506_04205: histidine kinase [K07636; EC 2.7.13.3]
F506_04200: chemotaxis protein CheY [K07657]
F506_18845: chemotaxis protein CheY [K07657]
F506_06185: alkaline phosphatase [K01113; EC 3.1.3.1]
[EC:3.1.3.1]
F506_04175: phosphate ABC transporter substrate-binding protein [K02040]
F506_11550: histidine kinase [K07638; EC 2.7.13.3]
F506_11555: chemotaxis protein CheY [K07659]
F506_09375: serine peptidase [K04771; EC 3.4.21.107]
F506_19915: peptidase [K04771; EC 3.4.21.107]
F506_05815: RND transporter [K07799]
F506_05810: acriflavine resistance protein
F506_20710: multidrug transporter [K07789]
F506_04990: ATPase [K07644; EC 2.7.13.3]
F506_05800: histidine kinase [K07644; EC 2.7.13.3]
F506_14820: histidine kinase [K07644; EC 2.7.13.3]
F506_04995: transcriptional regulator [K07665]
F506_05805: transcriptional regulator [K07665]
F506_14815: transcriptional regulator [K07665]
F506_10730: flagellar transcriptional regulator FlhD [K02403]
F506_10735: transcriptional regulator [K02402]
F506_10400: flagellin [K02406]
fliA (F506_10210): flagellar biosynthesis sigma factor [K02405]
motC (F506_10215): flagellar motor protein [K02556]
F506_10745: flagellar motor protein MotA [K02556]
F506_05305: ATPase [K01546]
F506_05310: potassium-transporting ATPase subunit
F506_05315: ATPase [K01548]
F506_02790: histidine kinase [K07649; EC 2.7.13.3]
F506_13635: histidine kinase [K07649; EC 2.7.13.3]
F506_18330: histidine kinase [K07649; EC 2.7.13.3]
F506_02795: transcriptional regulator [K07774]
F506_09030: transcriptional regulator [K07774]
F506_13630: chemotaxis protein CheY [K07774]
F506_18325: transcriptional regulator [K07774]
F506_08350: C4-dicarboxylate ABC transporter permease [K07793]
F506_08345: hypothetical protein [K07794]
F506_02800: tricarboxylate transporter [K07795]
F506_08340: ABC transporter substrate-binding protein [K07795]
F506_09025: tricarboxylate transporter [K07795]
F506_03405: cytochrome [K02259; EC 1.17.99.9]

Name of this pathway: Two-component system - Herbaspirillum hiltneri
KEGG pathway hht02020
Class: Environmental Information Processing > Signal transduction

Two-component signal transduction systems enable bacteria to sense, respond, and adapt to changes in their environment or in their intracellular state. Each two-component system consists of a sensor protein-histidine kinase (HK) and a response regulator (RR). In the prototypical two-component pathway, the sensor HK phosphorylates its own conserved His residue in response to a signal(s) in the environment. Subsequently, the phosphoryl group of HK is transferred onto a specific Asp residue on the RR. The activated RR can then effect changes in cellular physiology, often by regulating gene expression. Two-component pathways thus often enable cells to sense and respond to stimuli by inducing changes in transcription.
